Organism: Deinococcus ficus. Proteins placed by automatic annotation (unreviewed entries).

Sub-pathway: D-alanine from L-alanine
Step 1 of 1: alanine racemase (EC 5.1.1.1). Genes: DFI_06480 (A0A221SVM0)
  L-alanine = D-alanine [RHEA:20249]

Pathway: D-alanine biosynthesis (amino-acid biosynthesis) in Deinococcus ficus.
